Exchange and demand reactions in Ventosimonas gracilis CV58
Subsystem of EMBL GEMs Ventosimonas gracilis CV58, a genome-scale metabolic model of Ventosimonas gracilis CV58. It holds 114 reactions.

Boundary reactions, extracellular space, both ways: D-Glucose; H2O; H+; 2-Phosphoglycolate; L-Leucine; 4-Hydroxybenzaldehyde; Chloride; 4-Aminobutanoate; Acetoacetate; Acetaldehyde; Acetate; Cis-Aconitate; Phosphate; Adenosine; Inosine; Ammonium; Acetamide; D-Alanyl-D-alanine; L-Asparagine; L-Glutamine; L-Arginine; N-Acetyl-D-glucosamine(anhydrous)N-Acetylmuramic acid; Fe3+; L-Lysine; Ornithine; L-Aspartate; L-Phenylalanine; Potassium; L-Proline; Beta-Alanine; Methanol; Butanesulfonate; Butyrate (n-C4:0); Benzoate; Calcium; 1,5-Diaminopentane; Choline sulfate; Citrate; Magnesium; Mn2+; Co2+; Zinc; Formate; Cold adapted KDO(2)-lipid (A); CO2; Core oligosaccharide lipid A; Cytosine; Cu2+; Cu+; O2; L-Glutamate; Deoxyadenosine; Decanoate (n-C10:0); Ethanol; H2; Fe2+; D-Fructose; D-Glucose 1-phosphate; Sn-Glycero-3-phosphoethanolamine; D-Gluconate; D-Glucuronate; Glycerol 3-phosphate; Glycine betaine; Glycerol; Guanosine; Guanine; Hydrogen sulfide; Hexanesulfonate; L-Histidine; 4-Hydroxyphenylacetate; Hypoxanthine; Taurine; Isobutyrate; Isocitrate; L-Isoleucine; Myo-Inositol; KDO(2)-lipid (A); D-Mannose 6-phosphate; D-Mannose; L-Methionine; Methanesulfonate; Nitrite; Nitrate; Undecaprenyl diphosphate galactose-rhamnose-mannose-abequose-acetyl; Octanoate (n-C8:0); Propionate (n-C3:0); 1-Propanol; L-Prolinylglycine; Putrescine; Pyruvate; Sulfate; L-Tryptophan; L-Tyrosine; L-Valine; Spermidine; Urea; D-Ribose; Sulfite; Sulfur; Thymine; Trimethylamine; Trimethylamine N-oxide; Toluene; Trehalose; Thiosulfate; Xanthine; Xanthosine.
Boundary reactions, cytosol, leaves the system: 2-Octaprenyl-6-hydroxyphenol; P-Cresol; 4-Hydroxy-benzyl alcohol; 5'-deoxyribose; Heme O; Lipoate (protein bound); Siroheme.